Path2Models BMID000000140914: Arachidonic acid metabolism
Organism: Xanthomonas albilineans (strain GPE PC73 / CFBP 7063)
4 reactions and 6 genes.
The model assigns no subsystems; reactions are grouped by the KEGG pathway of their KEGG reaction, so a group may be only a fragment of its pathway. Arrows are two-way because the pipeline did not curate directions.

- 15(S)-HPETE(1-) + 2 glutathione <=> glutathione disulfide(2-) + H2O + 15(S)-HETE(1-) in the intracellular. Glutathione: 15-HPETE oxidoreductase (EC 1.11.1.9), encoded by XALc_0033 or XALc_1124 or XALc_1657. KEGG R07035.
- 2 glutathione + 5(S)-HPTE <=> glutathione disulfide(2-) + H2O + 5-hydroxy-6E,8Z,11Z,14Z-icosatetraenoate in the intracellular. Glutathione: 5-HPETE oxidoreductase (EC 1.11.1.9), encoded by XALc_0033 or XALc_1124 or XALc_1657. KEGG R07034.
- arachidonate + 1-acylglycerophosphocholine <=> a 1,2-diacyl-sn-glycero-3-phosphocholine + H2O in the intracellular. Phosphatidylcholine 2-acylhydrolase (EC 3.1.1.4), encoded by XALc_1129. KEGG R01317.
- H(+) + an L-amino acid + leukotriene C4 <=> 5-L-glutamyl amino acid + leukotriene D4 in the intracellular. (5-Glutamyl)-peptide:amino-acid 5-glutamyltransferase (EC 2.3.2.2), encoded by XALc_1940 or MetaCyc_GJN1_1933_MONOMER. KEGG R03867.